EMBL GEMs Spirochaeta thermophila DSM 6578: genome-scale metabolic model of Spirochaeta thermophila DSM 6578
Built automatically with CarveMe from the RefSeq genome (Machado et al. 2018, PMID 30192979).

The model has 1219 reactions, 938 metabolites and 498 genes. Metabolites by compartment: cytosol 677, periplasm 134, extracellular space 127.
The model file names no subsystems; reactions are grouped by the subsystem or pathway that their identifiers have in BiGG, VMH, KEGG or MetaCyc, so a group may be only a fragment of its pathway.

Subsystems (reactions, genes):
- Exchange and demand reactions: 129, 0
- Cell Envelope Biosynthesis: 101, 31
- Glycerophospholipid metabolism: 96, 10
- Cofactor and Prosthetic Group Biosynthesis: 93, 68
- Nucleotide Salvage Pathway: 86, 40
- Alternate Carbon Metabolism: 75, 60
- Transport, Inner Membrane: 74, 19
- Transport, Outer Membrane Porin: 53, 2
- Transport: 50, 53
- Inorganic Ion Transport and Metabolism: 25, 8
- Murein Recycling: 24, 14
- Purine and Pyrimidine Biosynthesis: 23, 20
- Arginine and proline metabolism: 22, 17
- Tyrosine, Tryptophan, and Phenylalanine Metabolism: 19, 15
- Glycolysis / Gluconeogenesis: 19, 22
- Transport, extracellular: 18, 3
- Membrane Lipid Metabolism: 17, 10
- Valine, leucine, and isoleucine metabolism: 14, 11
- Cysteine Metabolism: 13, 13
- Methionine Metabolism: 13, 10
- Pentose phosphate pathway: 13, 9
- Threonine and Lysine Metabolism: 12, 9
- Amino Acid Metabolism: 11, 9
- Folate Metabolism: 11, 5
- Reactions with no subsystem: 11, 9
- Histidine metabolism: 9, 11
- Murein Biosynthesis: 9, 5
- Pyruvate metabolism: 7, 7
- Citric Acid Cycle: 7, 4
- 4 hydroxyphenylacetate catabolism: 6, 1
- Alanine and Aspartate Metabolism: 6, 7
- Oxidative Phosphorylation: 6, 4
- Energy Metabolism: 6, 6
- Xylan Metabolism: 6, 6
- Transport, Outer Membrane: 5, 2
- Pyrimidine metabolism: 5, 5
- Glycine and Serine Metabolism: 5, 6
- Glucan Metabolism: 5, 5
- Amino acids and related molecules: 5, 4
- Anaplerotic Reactions: 5, 5
- Lysine biosynthesis: 4, 2
- Nucleotides: 4, 3
- Aromatic Compound degradation: 4, 0
- Starch and sucrose metabolism: 4, 5
- Cellulose Metabolism: 4, 3
- Fatty Acid Metabolism: 4, 0
- Central Metabolism: 4, 4
- Galactose metabolism: 3, 2
- Glutamate metabolism: 3, 3
- Glycine, serine, alanine, and threonine metabolism: 3, 2
- Carbohydrates and related molecules: 3, 4
- Mannan Metabolism: 3, 1
- NAD Metabolism: 3, 3
- Nitrogen metabolism: 3, 1
- Tyrosine metabolism: 2, 1
- Nucleotide Metabolism: 2, 2
- Sulfur metabolism: 2, 1
- Glycine, serine and threonine metabolism: 2, 1
- Membrane bioenergetics: 2, 1
- Folate biosynthesis: 2, 1
- Riboflavin metabolism: 2, 2
- Glyoxylate Metabolism: 2, 1
- Glyoxylate and dicarboxylate metabolism: 2, 0
- Methylglyoxal Metabolism: 2, 2
- Laminarine Metabolism: 2, 3
- Vitamins and Cofactor Biosynthesis: 2, 2
- Biomass and maintenance functions: 2, 3
- TCA cycle: 2, 3
- Gluconeogenesis: 2, 1
- Pentose and glucuronate interconversions: 1, 1
- Aminosugars metabolism: 1, 1
- Propanoate metabolism: 1, 0
- Pyruvate Met: 1, 1
- IMP Biosynthesis: 1, 1
- Glycerolipid metabolism: 1, 2
- 1 2 Propanediol Catabolism: 1, 0
- Secondary transporters: 1, 0
- Fatty acid activation: 1, 1
- One carbon pool by folate: 1, 0
- Calvin cycle/Pentose phosphate pathway: 1, 0
- Nitrite metabolism: 1, 1
- Butanoate metabolism: 1, 0
- Inositol phosphate metabolism: 1, 0
- Purine metabolism: 1, 1
- Nitrate Reduction Pathway: 1, 0
- Respiration: 1, 1
- CoA Biosynthesis: 1, 1
- Redox Metabolism: 1, 1
- Fructose and mannose metabolism: 1, 0
- PEP-dependent transporter: 1, 0
- Oxidoreduction of electron transfer metabolites: 1, 1
- SUCC transport: 1, 1
- Cofactor and Prosthetic Group Metabolism: 1, 3
- ATP-driven transport: 1, 5
- Aromatic Compounds Degradation, Toluene Pathway: 1, 0

Biomass reaction Biomass reaction: 0.000215957 10-Formyltetrahydrofolate + 0.497466 L-Alanine + 0.000215957 S-Adenosyl-L-methionine + 0.286451 L-Arginine + 0.233442 L-Asparagine + 0.233442 L-Aspartate + 52.4155 ATP + 0.00504062 Calcium + 0.00504062 Chloride + 0.000557809 Coenzyme A + 9.68419e-05 Co2+ + 0.129292 CTP + 0.000686609 Cu2+ + 0.0886878 L-Cysteine + 0.0253397 DATP + 0.0261638 DCTP + 0.0261638 DGTP + 0.0253397 DTTP + 0.000215957 Flavin adenine dinucleotide oxidized + 0.00650293 Fe2+ + 0.00756142 Fe3+ + 0.254849 L-Glutamine + 0.254849 L-Glutamate + 0.59329 Glycine + 0.208303 GTP + 47.0666 H2O + 0.0917461 L-Histidine + 0.281354 L-Isoleucine + 0.189029 Potassium + 0.436303 L-Leucine + 0.332324 L-Lysine + 0.148832 L-Methionine + 0.00840103 Magnesium + 0.000215957 5,10-Methylenetetrahydrofolate + 0.000669178 Mn2+ + 9.68419e-05 Menaquinol 8 + 0.00177318 Nicotinamide adenine dinucleotide + 0.000432883 Nicotinamide adenine dinucleotide phosphate + 0.179414 L-Phenylalanine + 0.214074 L-Proline + 0.000215957 Pyridoxal 5'-phosphate + 0.000215957 Riboflavin + 0.208977 L-Serine + 0.004201 Sulfate + 0.000215957 5,6,7,8-Tetrahydrofolate + 0.000215957 Thiamine diphosphate + 0.245675 L-Threonine + 0.0550478 L-Tryptophan + 0.133541 L-Tyrosine + 0.0968419 Undecaprenyl-diphospho-N-acetylmuramoyl-(N-acetylglucosamine)-L-ala-D-glu-meso-2,6-diaminopimeloyl-D-ala-D-ala + 0.139553 UTP + 0.409798 L-Valine + 0.000330231 Zinc => 52.2462 ADP + 52.2462 H+ + 52.242 Phosphate + 0.749462 Diphosphate